# Autophagy - other - Auxenochlorella protothecoides
KEGG pathway apro04136
Organism: Auxenochlorella protothecoides (Eukaryotes > Plants > Green algae > Trebouxiophyceae)
Derived from the reference map by orthology, which does not show that the pathway is active here.
Class: Cellular Processes > Transport and catabolism

Autophagy is a degradative pathway for the removal of cytoplasmic materials in eukaryotic cells, and is characterized by the formation of a double-membrane structure called the autophagosome, either in a housekeeping capacity or during stress and senescence. The process of autophagy could be divided into several stages: induction, vesicle nucleation, elongation and closure, and fusion and digestion. Most essential autophagic machineries are conserved throughout eukaryotes (see map04140 for animals and map04138 for fungi). This map is for other eukaryotes including plants and protists, where autophagy related genes (ATGs) play similar roles in the life cycle. However, autophagy has been relatively less studied in lower eukaryotes.

[Interactions and regulation (reference wiring, genes placed by orthology)]
F751_5412 [RAPTOR] binds F751_1983 [MTOR].
F751_1983 [MTOR] binds F751_1139 [MLST8].
The complex of F751_5412 [RAPTOR] + F751_1983 [MTOR] + F751_1139 [MLST8] inhibits the complex of F751_0977 [ULK2] + F751_0423 [ATG101] by phosphorylation.
The complex of F751_5412 [RAPTOR] + F751_1983 [MTOR] + F751_1139 [MLST8] activates F751_6418 [IGBP1].
F751_6418 [IGBP1] activates F751_0347 [PPP2C].
F751_0347 [PPP2C] inhibits the complex of F751_0977 [ULK2] + F751_0423 [ATG101] by dephosphorylation.
F751_4646 [PIK3C3] activates 1-Phosphatidyl-D-myo-inositol by phosphorylation.
F751_1437 [ATG10L] activates F751_3322 [ATG12].
F751_4514 [ATG16L1] binds F751_3322 [ATG12].
The complex of F751_4514 [ATG16L1] + F751_3322 [ATG12] indirectly activates F751_5121 [GABARAP].
The complex of F751_4514 [ATG16L1] + F751_3322 [ATG12] activates F751_6644 [ATG3].
F751_6644 [ATG3] activates F751_5121 [GABARAP].
F751_3434 [ATG4] activates F751_5121 [GABARAP].
F751_3434 [ATG4] inhibits the complex of F751_5121 [GABARAP] + Phosphatidylethanolamine.
F751_0604 [ATG7] activates F751_3322 [ATG12] and F751_5121 [GABARAP].

[Genes]
F751_5412: Regulatory-associated protein of TOR 1 [K07204]
F751_1983: Serine/threonine-protein kinase TOR [K07203; EC 2.7.11.1]
F751_1139: LST8-like protein [K08266]
F751_0977: Serine/threonine-protein kinase ATG1 [K08269; EC 2.7.11.1]
F751_0423: Meiotically up-regulatedprotein66 protein [K19730]
F751_6418: Immunoglobulin-binding protein 1 [K17606]
F751_0347: Serine/threonine-protein phosphatase PP2A-2 catalytic subunit [K04382; EC 3.1.3.16]
F751_4149: Autophagy-related protein 9 [K17907]
F751_3626: Autophagy-related protein 18 [K17908]
F751_1100: Beclin-1-like protein [K08334]
F751_4646: Phosphatidylinositol 3-kinase, root isoform [K00914; EC 2.7.1.137]
F751_2108: putative serine/threonine-protein kinase vps15 [K08333; EC 2.7.11.1]
F751_3322: Ubiquitin-like protein ATG12A [K08336]
F751_4514: Protein tipD [K17890]
F751_0604: Ubiquitin-like modifier-activating enzyme ATG7 [K08337]
F751_1437: Ubiquitin-like-conjugating enzyme ATG10 [K17888]
F751_6644: Autophagy-related protein 3 [K08343]
F751_5121: Autophagy-related protein 8d [K08341]
F751_3434: Cysteine protease ATG4a [K08342; EC 3.4.22.-]
